# Protein homeostasis > proteolysis > cysteine-type peptidase activities > C15-class pyrrolidone-carboxylate peptidase

Organism: Aegilops tauschii
Source: MapMan bin assignment (PLAZA 5.0)

Genes assigned to this bin (1):
- AET2Gv20303400

Identifier: 19.4.1.4
Parent bin: Protein homeostasis > proteolysis > cysteine-type peptidase activities
